5-phospho-alpha-D-ribose 1-diphosphate biosynthesis in Ohtaekwangia koreensis

Class: Metabolic intermediate biosynthesis. Proteins placed by automatic annotation (unreviewed entries).

Sub-pathway: 5-phospho-alpha-D-ribose 1-diphosphate from D-ribose 5-phosphate (route I)
Step 1 of 1: ribose-phosphate diphosphokinase (EC 2.7.6.1). Genes: prs (SAMN05660236_1636, A0A1T5JZR5)
  D-ribose 5-phosphate + ATP = 5-phospho-alpha-D-ribose 1-diphosphate + AMP + H(+) [RHEA:15609]
